Pathway: Human immunodeficiency virus 1 infection - Hyaena hyaena (striped hyena)
KEGG pathway hhv05170
Organism: Hyaena hyaena (striped hyena) (Eukaryotes > Animals > Mammals > Carnivora)
Projected from a reference pathway through KEGG orthologs, so not all of it need apply to this organism.
Class: Human Diseases > Infectious disease: viral

Human immunodeficiency virus type 1 (HIV-1) , the causative agent of AIDS (acquired immunodeficiency syndrome), is a lentivirus belonging to the Retroviridae family. The primary cell surface receptor for HIV-1, the CD4 protein, and the co-receptor for HIV-1, either CCR5 or CXCR4, are found on macrophages and T lymphocytes. At the earliest step, sequential binding of virus envelope (Env) glycoprotein gp120 to CD4 and the co-receptor CCR5 or CXCR4 facilitates HIV-1 entry and has the potential to trigger critical signaling that may favor viral replication. At advanced stages of the disease, HIV-1 infection results in dramatic induction of T-cell (CD4+ T and CD8+ T cell) apoptosis both in infected and uninfected bystander T cells, a hallmark of HIV-1 pathogenesis. On the contrary, macrophages are resistant to the cytopathic effect of HIV-1 and produce virus for longer periods of time.

## Interactions and regulation (reference wiring, genes placed by orthology)
BTRC group (BTRC, FBXW11, SKP1, CUL1, RBX1, 120237069 [SKP1], 120249038 [SKP1], 120234672 [RBX1], 120236827 [RBX1]) inhibits CD4 by ubiquitination.
CXCR4 activates GNAI2 group (GNAI2, GNAI3, GNAI1, GNAO1), GNA11/120238451 [GNAQ] and GNB1 group (GNB1, GNB2, GNB3, GNB4, GNB5, GNG2, GNG3, GNG4, GNG5, GNG7, GNG10, GNG11, GNG12, GNG14, GNG13, GNGT1, GNGT2, 120244574 [GNG5]).
CXCR4 indirectly activates TNF.
GNAI2 group activates PIK3CD group (PIK3CD, PIK3CB, PIK3CA, PIK3R1, PIK3R2, 120247089 [PIK3R1_2_3]).
PIK3CD group activates PTK2 and HRAS/KRAS/NRAS.
PIK3CD group activates Phosphatidylinositol-3,4,5-trisphosphate.
Phosphatidylinositol-3,4,5-trisphosphate activates AKT3/AKT2/AKT1.
AKT3/AKT2/AKT1 inhibits BAD by phosphorylation.
AKT3/AKT2/AKT1 indirectly activates MTOR and NFKB1/RELA.
MTOR activates RPS6KB2/RPS6KB1 by phosphorylation.
NFKB1/RELA indirectly activates FOS/JUN.
PTK2 activates PTK2B.
PTK2B binds PXN and CRKL/CRK.
HRAS/KRAS/NRAS activates RAF1.
RAF1 activates MAP2K1/MAP2K2 by phosphorylation.
MAP2K1/MAP2K2 activates MAPK1/MAPK3 by phosphorylation.
GNA11/120238451 [GNAQ] activates PLCG1/PLCG2.
PLCG1/PLCG2 activates D-myo-Inositol 1,4,5-trisphosphate and Diacylglycerol.
Diacylglycerol indirectly activates PRKCA/PRKCB/PRKCG.
D-myo-Inositol 1,4,5-trisphosphate activates ITPR1/ITPR2/ITPR3.
TNF activates TNFRSF1B.
TNFRSF1B indirectly inhibits BCL2L1.
GNB1 group activates RAC1/RAC2/RAC3.
RAC1/RAC2/RAC3 activates PAK1 group (PAK1, PAK2, PAK3, PAK4, PAK5, PAK6).
PAK1 group activates LIMK1/LIMK2.
LIMK1/LIMK2 activates CFL1/CFL2.
120229184 [CCR5] activates GNAI2 group, GNA11/120238451 [GNAQ] and GNB1 group.
120229184 [CCR5] indirectly activates TNF.
Calcium cation activates CALM1 group (CALM1, CALM2, CALML4, CALM3, CALML6, 120237182 [CALM], 120237195 [CALM]) and PRKCA/PRKCB/PRKCG.
CALM1 group binds PPP3CA group (PPP3CA, PPP3CB, PPP3CC, PPP3R2, PPP3R1).
PPP3CA group activates NFATC1 group (NFATC1, NFATC2, NFATC3, NFATC4) by dephosphorylation.
TLR2 activates MYD88.
MYD88 activates the complex of IRAK1 + IRAK4.
The complex of IRAK1 + IRAK4 activates TRAF6.
TRAF6 activates the complex of MAP3K7 + TAB1 + TAB2.
The complex of MAP3K7 + TAB1 + TAB2 activates CHUK/IKBKB/IKBKG.
The complex of MAP3K7 + TAB1 + TAB2 indirectly activates MAPK1/MAPK3, MAPK14 group (MAPK14, MAPK13, MAPK12, MAPK11) and MAPK10/MAPK8/MAPK9.
MAPK14 group activates FOS/JUN.
FOS/JUN induces expression of TNF.
TLR4 activates MYD88.
NFKB1/RELA induces expression of 120239878 [IFNA]/120223241 [IFNA]/120223242 [IFNA], IFNB1 and TNF.
CGAS activates Cyclic GMP-AMP.
Cyclic GMP-AMP activates STING1.
STING1 activates TBK1.
TBK1 activates IRF3 by phosphorylation.
IRF3 induces expression of 120239878 [IFNA]/120223241 [IFNA]/120223242 [IFNA], IFNB1, APOBEC3A/120234545 [APOBEC3], SAMHD1, 120225598 [TRIM5] and BST2.
TNF activates TNFRSF1A.
TNFRSF1A activates the complex of RIPK1 + TRADD + TRAF5 and the complex of FADD + TRADD.
The complex of FADD + TRADD activates CASP8.
CASP8 activates CASP3 and BID.
BID activates BAX and BAK1.
BAK1 activates 120224242 [CYC] group (120224242 [CYC], 120232774 [CYC], 120233433 [CYC], 120221184 [CYC], 120221556 [CYC], 120230330 [CYC], 120231297 [CYC], 120236951 [CYC], 120247050 [CYC]).
120224242 [CYC] group activates CASP9.
CASP9 activates CASP3.
BAX activates 120224242 [CYC] group.
The complex of RIPK1 + TRADD + TRAF5 + TRAF2 activates CHUK/IKBKB/IKBKG, MAP2K3/MAP2K6 and MAP2K7.
MAP2K7 activates MAPK10/MAPK8/MAPK9 by phosphorylation.
MAPK10/MAPK8/MAPK9 activates FOS/JUN.
MAP2K3/MAP2K6 activates MAPK14 group by phosphorylation.
FASLG activates FAS.
FAS activates the complex of FADD + TRADD.
BAD inhibits BCL2.
BCL2 inhibits BAX and BAK1.
The complex of CUL4A/CUL4B + DDB1 + DCAF1 indirectly activates ATM/ATR.
ATM/ATR activates CHEK1 by phosphorylation.
CHEK1 activates WEE2/WEE1 by phosphorylation.
CHEK1 inhibits CDC25C by phosphorylation.
CDC25C activates CDK1 by dephosphorylation.
WEE2/WEE1 inhibits CDK1 by phosphorylation.
CD3E group (CD3E, CD3G, CD3D, CD247) indirectly inhibits FASLG.
The complex of TAP1/TAP2 + TAPBP binds the complex of PDIA3 + CALR/120243718 [CALR].
The complex of PDIA3 + CALR/120243718 [CALR] binds 120226363 [MHC1] group (120226363 [MHC1], 120221878 [MHC1], 120221918 [MHC1], 120222660 [MHC1]).
120226363 [MHC1] group binds B2M.
120226363 [MHC1] group changes state to 120226363 [MHC1] group.
120226363 [MHC1] group binds AP1B1 group (AP1B1, AP1G1, AP1G2, AP1M1, AP1M2, AP1S2, AP1S1, AP1S3).
The complex of ELOB + CUL5 + ELOC/120237581 [ELOC] + RNF7 activates APOBEC3A/120234545 [APOBEC3] by ubiquitination.

## Genes
CD4 (120220463): T-cell surface glycoprotein CD4 [K06454]
BTRC (120243193): F-box/WD repeat-containing protein 1A isoform X1 [K03362]
FBXW11 (120234082): F-box/WD repeat-containing protein 11 isoform X1 [K03362]
120237069: S-phase kinase-associated protein 1-like [K03094]
SKP1 (120238518): S-phase kinase-associated protein 1 [K03094]
120249038: LOW QUALITY PROTEIN: S-phase kinase-associated protein 1-like [K03094]
CUL1 (120246394): cullin-1 [K03347]
RBX1 (120234320): E3 ubiquitin-protein ligase RBX1 [K03868; EC 2.3.2.32]
120234672: E3 ubiquitin-protein ligase RBX1-like [K03868; EC 2.3.2.32]
120236827: E3 ubiquitin-protein ligase RBX1-like [K03868; EC 2.3.2.32]
CXCR4 (120230386): C-X-C chemokine receptor type 4 [K04189]
120229184: C-C chemokine receptor type 5-like [K04180]
GNAI2 (120229291): guanine nucleotide-binding protein G(i) subunit alpha-2 [K04630]
GNAI3 (120244506): guanine nucleotide-binding protein G(i) subunit alpha [K04630]
GNAI1 (120245414): guanine nucleotide-binding protein G(i) subunit alpha-1 [K04630]
GNAO1 (120232146): guanine nucleotide-binding protein G(o) subunit alpha isoform X1 [K04534]
PIK3CD (120233608): phosphatidylinositol 4,5-bisphosphate 3-kinase catalytic subunit delta isoform isoform X1 [K00922; EC 2.7.1.153]
PIK3CB (120220979): phosphatidylinositol 4,5-bisphosphate 3-kinase catalytic subunit beta isoform [K00922; EC 2.7.1.153]
PIK3CA (120246696): phosphatidylinositol 4,5-bisphosphate 3-kinase catalytic subunit alpha isoform [K00922; EC 2.7.1.153]
PIK3R1 (120219997): phosphatidylinositol 3-kinase regulatory subunit alpha isoform X1 [K02649]
PIK3R2 (120239233): phosphatidylinositol 3-kinase regulatory subunit beta [K02649]
120247089: phosphoinositide-3-kinase regulatory subunit alpha/beta/delta [K02649]
PTK2 (120232325): focal adhesion kinase 1 isoform X1 [K05725; EC 2.7.10.2]
PTK2B (120220289): protein-tyrosine kinase 2-beta isoform X1 [K05871; EC 2.7.10.2]
PXN (120230646): paxillin isoform X1 [K05760]
CRKL (120238810): crk-like protein [K04438]
CRK (120245519): adapter molecule crk isoform X1 [K04438]
AKT3 (120235277): RAC-gamma serine/threonine-protein kinase [K04456; EC 2.7.11.1]
AKT2 (120244696): RAC-beta serine/threonine-protein kinase [K04456; EC 2.7.11.1]
AKT1 (120247774): RAC-alpha serine/threonine-protein kinase [K04456; EC 2.7.11.1]
MTOR (120233604): serine/threonine-protein kinase mTOR [K07203; EC 2.7.11.1]
RPS6KB2 (120233932): ribosomal protein S6 kinase beta-2 isoform X1 [K04688; EC 2.7.11.1]
RPS6KB1 (120241926): ribosomal protein S6 kinase beta-1 isoform X1 [K04688; EC 2.7.11.1]
NFKB1 (120222817): nuclear factor NF-kappa-B p105 subunit isoform X1 [K02580]
RELA (120240185): transcription factor p65 [K04735]
FOS (120231952): proto-oncogene c-Fos [K04379]
JUN (120236252): transcription factor AP-1 [K04448]
BAD (120240137): bcl2-associated agonist of cell death [K02158]
HRAS (120223392): GTPase HRas isoform X1 [K02833]
KRAS (120223531): GTPase KRas [K07827]
NRAS (120243068): GTPase NRas [K07828]
RAF1 (120231327): RAF proto-oncogene serine/threonine-protein kinase isoform X1 [K04366; EC 2.7.11.1]
MAP2K1 (120221655): dual specificity mitogen-activated protein kinase kinase 1 [K04368; EC 2.7.12.2]
MAP2K2 (120242086): dual specificity mitogen-activated protein kinase kinase 2 [K04369; EC 2.7.12.2]
MAPK1 (120238830): mitogen-activated protein kinase 1 isoform X1 [K04371; EC 2.7.11.24]
MAPK3 (120242212): mitogen-activated protein kinase 3 isoform X1 [K04371; EC 2.7.11.24]
120238451: guanine nucleotide-binding protein G(q) subunit alpha [K04634]
GNA11 (120242104): guanine nucleotide-binding protein subunit alpha-11 [K04635]
PLCG1 (120228585): 1-phosphatidylinositol 4,5-bisphosphate phosphodiesterase gamma-1 isoform X1 [K01116; EC 3.1.4.11]
PLCG2 (120228197): 1-phosphatidylinositol 4,5-bisphosphate phosphodiesterase gamma-2 [K05859; EC 3.1.4.11]
ITPR1 (120237135): inositol 1,4,5-trisphosphate receptor type 1 isoform X1 [K04958]
ITPR2 (120237482): inositol 1,4,5-trisphosphate receptor type 2 isoform X1 [K04959]
ITPR3 (120238181): inositol 1,4,5-trisphosphate receptor type 3 isoform X1 [K04960]
CALM1 (120232098): calmodulin-1 [K02183]
120237182: calmodulin-like [K02183]
120237195: calmodulin-like protein 3 [K02183]
CALM2 (120241014): calmodulin-2 [K02183]
CALML4 (120221982): LOW QUALITY PROTEIN: calmodulin-like protein 4 [K02183]
CALM3 (120241987): calmodulin-3 isoform X1 [K02183]
CALML6 (120242524): calmodulin-like protein 6 [K02183]
PPP3CA (120225617): serine/threonine-protein phosphatase 2B catalytic subunit alpha isoform [K04348; EC 3.1.3.16]
PPP3CB (120233735): serine/threonine-protein phosphatase 2B catalytic subunit beta isoform isoform X1 [K04348; EC 3.1.3.16]
PPP3CC (120239494): serine/threonine-protein phosphatase 2B catalytic subunit gamma isoform isoform X1 [K04348; EC 3.1.3.16]
PPP3R2 (120220964): calcineurin subunit B type 2 [K06268]
PPP3R1 (120236651): calcineurin subunit B type 1 [K06268]
NFATC1 (120240942): nuclear factor of activated T-cells, cytoplasmic 1 isoform X1 [K04446]
NFATC2 (120230427): nuclear factor of activated T-cells, cytoplasmic 2 isoform X1 [K17332]
NFATC3 (120223543): nuclear factor of activated T-cells, cytoplasmic 3 isoform X1 [K17333]
NFATC4 (120247040): nuclear factor of activated T-cells, cytoplasmic 4 isoform X1 [K17334]
PRKCA (120234190): protein kinase C alpha type [K02677; EC 2.7.11.13]
PRKCB (120233260): protein kinase C beta type isoform X1 [K19662; EC 2.7.11.13]
PRKCG (120239766): protein kinase C gamma type [K19663; EC 2.7.11.13]
GNB1 (120242569): guanine nucleotide-binding protein G(I)/G(S)/G(T) subunit beta-1 [K04536]
GNB2 (120223690): guanine nucleotide-binding protein G(I)/G(S)/G(T) subunit beta-2 isoform X1 [K04537]
GNB3 (120220432): guanine nucleotide-binding protein G(I)/G(S)/G(T) subunit beta-3 [K07825]
GNB4 (120246690): guanine nucleotide-binding protein subunit beta-4 [K04538]
GNB5 (120235024): guanine nucleotide-binding protein subunit beta-5 isoform X1 [K04539]
GNG2 (120247989): guanine nucleotide-binding protein G(I)/G(S)/G(O) subunit gamma-2 [K07826]
GNG3 (120249175): guanine nucleotide-binding protein G(I)/G(S)/G(O) subunit gamma-3 [K04540]
GNG4 (120241831): guanine nucleotide-binding protein G(I)/G(S)/G(O) subunit gamma-4 [K04541]
GNG5 (120241642): guanine nucleotide-binding protein G(I)/G(S)/G(O) subunit gamma-5 [K04542]
120244574: guanine nucleotide-binding protein G(I)/G(S)/G(O) subunit gamma-5-like [K04542]
GNG7 (120242329): guanine nucleotide-binding protein G(I)/G(S)/G(O) subunit gamma-7 [K04543]
GNG10 (120237008): guanine nucleotide-binding protein G(I)/G(S)/G(O) subunit gamma-10 [K04545]
GNG11 (120234397): guanine nucleotide-binding protein G(I)/G(S)/G(O) subunit gamma-11 [K04546]
GNG12 (120220331): guanine nucleotide-binding protein G(I)/G(S)/G(O) subunit gamma-12 [K04347]
GNG14 (120245305): putative guanine nucleotide-binding protein G(I)/G(S)/G(O) subunit gamma-14 [K04347]
GNG13 (120241598): guanine nucleotide-binding protein G(I)/G(S)/G(O) subunit gamma-13 [K04547]
GNGT1 (120234413): guanine nucleotide-binding protein G(T) subunit gamma-T1 isoform X1 [K04548]
GNGT2 (120229112): guanine nucleotide-binding protein G(I)/G(S)/G(O) subunit gamma-T2 [K04549]
RAC1 (120227958): ras-related C3 botulinum toxin substrate 1 isoform X1 [K04392]
RAC2 (120241186): ras-related C3 botulinum toxin substrate 2 [K07860]
RAC3 (120228188): ras-related C3 botulinum toxin substrate 3 isoform X1 [K07861]
PAK1 (120229608): serine/threonine-protein kinase PAK 1 [K04409; EC 2.7.11.1]
PAK2 (120244384): serine/threonine-protein kinase PAK 2 [K04410; EC 2.7.11.1]
PAK3 (120241977): serine/threonine-protein kinase PAK 3 [K05733; EC 2.7.11.1]
PAK4 (120242769): serine/threonine-protein kinase PAK 4 [K05734; EC 2.7.11.1]
PAK5 (120226240): serine/threonine-protein kinase PAK 5 [K05736; EC 2.7.11.1]
PAK6 (120232303): serine/threonine-protein kinase PAK 6 [K05735; EC 2.7.11.1]
LIMK1 (120247359): LIM domain kinase 1 isoform X1 [K05743; EC 2.7.11.1]
LIMK2 (120227439): LIM domain kinase 2 isoform X1 [K05744; EC 2.7.11.1]
CFL1 (120240213): cofilin-1 [K05765]
CFL2 (120248603): cofilin-2 isoform X1 [K05765]
TNF (120221913): tumor necrosis factor [K03156]
TNFRSF1B (120224910): tumor necrosis factor receptor superfamily member 1B [K05141]
BCL2L1 (120235381): bcl-2-like protein 1 [K04570]
TLR2 (120233209): toll-like receptor 2 isoform X1 [K10159]
TLR4 (120240966): toll-like receptor 4 [K10160]
MYD88 (120235110): myeloid differentiation primary response protein MyD88 [K04729]
IRAK4 (120246010): interleukin-1 receptor-associated kinase 4 isoform X1 [K04733; EC 2.7.11.1]
IRAK1 (120221716): interleukin-1 receptor-associated kinase 1 isoform X1 [K04730; EC 2.7.11.1]
TRAF6 (120232555): TNF receptor-associated factor 6 [K03175; EC 2.3.2.27]
TAB1 (120233644): TGF-beta-activated kinase 1 and MAP3K7-binding protein 1 [K04403]
TAB2 (120237570): TGF-beta-activated kinase 1 and MAP3K7-binding protein 2 [K04404]
MAP3K7 (120231881): mitogen-activated protein kinase kinase kinase 7 isoform X1 [K04427; EC 2.7.11.25]
CHUK (120243217): inhibitor of nuclear factor kappa-B kinase subunit alpha isoform X1 [K04467; EC 2.7.11.10]
IKBKB (120233999): inhibitor of nuclear factor kappa-B kinase subunit beta [K07209; EC 2.7.11.10]
IKBKG (120226622): NF-kappa-B essential modulator [K07210]
NFKBIA (120248609): NF-kappa-B inhibitor alpha [K04734]
120239878: interferon alpha-like [K05414]
120223241: interferon alpha-like [K05414]
120223242: interferon alpha-like [K05414]
IFNB1 (120239877): interferon beta [K05415]
MAPK14 (120233796): mitogen-activated protein kinase 14 isoform X1 [K04441; EC 2.7.11.24]
MAPK13 (120233829): mitogen-activated protein kinase 13 [K04441; EC 2.7.11.24]
MAPK12 (120234701): mitogen-activated protein kinase 12 [K04441; EC 2.7.11.24]
MAPK11 (120235253): mitogen-activated protein kinase 11 [K04441; EC 2.7.11.24]
MAPK10 (120244180): mitogen-activated protein kinase 10 isoform X1 [K04440; EC 2.7.11.24]
MAPK8 (120232781): mitogen-activated protein kinase 8 isoform X1 [K04440; EC 2.7.11.24]
MAPK9 (120245677): mitogen-activated protein kinase 9 isoform X1 [K04440; EC 2.7.11.24]
CGAS (120242942): cyclic GMP-AMP synthase [K17834; EC 2.7.7.86]
STING1 (120245611): stimulator of interferon genes protein [K12654]
TBK1 (120233179): serine/threonine-protein kinase TBK1 isoform X1 [K05410; EC 2.7.11.10]
IRF3 (120244065): interferon regulatory factor 3 [K05411]
120234545: DNA dC->dU-editing enzyme APOBEC-3D-like isoform X1 [K18750; EC 3.5.4.-]
APOBEC3A (120227638): DNA dC->dU-editing enzyme APOBEC-3A [K18750; EC 3.5.4.-]
SAMHD1 (120228612): deoxynucleoside triphosphate triphosphohydrolase SAMHD1 [K22544; EC 3.1.5.-]
120225598: tripartite motif-containing protein 5-like [K10648; EC 2.3.2.27]
BST2 (120239203): bone marrow stromal antigen 2 [K06731]
TNFRSF1A (120221151): tumor necrosis factor receptor superfamily member 1A isoform X1 [K03158]
RIPK1 (120241444): receptor-interacting serine/threonine-protein kinase 1 [K02861; EC 2.7.11.1]
TRADD (120223347): tumor necrosis factor receptor type 1-associated DEATH domain protein isoform X1 [K03171]
TRAF5 (120230541): TNF receptor-associated factor 5 isoform X1 [K09849]
TRAF2 (120226445): TNF receptor-associated factor 2 [K03173; EC 2.3.2.27]
MAP2K3 (120228759): dual specificity mitogen-activated protein kinase kinase 3 [K04432; EC 2.7.12.2]
MAP2K6 (120230246): dual specificity mitogen-activated protein kinase kinase 6 isoform X1 [K04433; EC 2.7.12.2]
MAP2K7 (120244848): dual specificity mitogen-activated protein kinase kinase 7 isoform X1 [K04431; EC 2.7.12.2]
FASLG (120224200): tumor necrosis factor ligand superfamily member 6 [K04389]
FAS (120223778): tumor necrosis factor receptor superfamily member 6 [K04390]
FADD (120233869): FAS-associated death domain protein [K02373]
CASP8 (120220675): caspase-8 [K04398; EC 3.4.22.61]
BID (120243781): BH3-interacting domain death agonist isoform X1 [K04726]
BAX (120243716): apoptosis regulator BAX isoform X1 [K02159]
BAK1 (120238211): bcl-2 homologous antagonist/killer isoform X1 [K14021]
BCL2 (120245032): apoptosis regulator Bcl-2 [K02161]
120224242: cytochrome c [K08738]
120232774: cytochrome c [K08738]
120233433: cytochrome c [K08738]
120221184: cytochrome c [K08738]
120221556: cytochrome c [K08738]
120230330: cytochrome c [K08738]
120231297: cytochrome c [K08738]
120236951: cytochrome c [K08738]
120247050: cytochrome c [K08738]
CASP9 (120229837): caspase-9 isoform X1 [K04399; EC 3.4.22.62]
CASP3 (120246375): caspase-3 isoform X1 [K02187; EC 3.4.22.56]
CD3E (120229941): T-cell surface glycoprotein CD3 epsilon chain [K06451]
CD3G (120229957): T-cell surface glycoprotein CD3 gamma chain [K06452]
CD3D (120229959): T-cell surface glycoprotein CD3 delta chain [K06450]
CD247 (120238260): T-cell surface glycoprotein CD3 zeta chain isoform X1 [K06453]
TAP1 (120238159): antigen peptide transporter 1 [K05653; EC 7.4.2.14]
TAP2 (120238160): antigen peptide transporter 2 [K05654; EC 7.4.2.14]
TAPBP (120238209): tapasin [K08058]
PDIA3 (120232197): protein disulfide-isomerase A3 [K08056; EC 5.3.4.1]
120243718: LOW QUALITY PROTEIN: calreticulin-like [K08057]
CALR (120245285): calreticulin [K08057]
120226363: H-2 class I histocompatibility antigen, Q10 alpha chain-like [K06751]
120221878: DLA class I histocompatibility antigen, A9/A9 alpha chain-like [K06751]
120221918: BOLA class I histocompatibility antigen, alpha chain BL3-7-like isoform X1 [K06751]
120222660: class I histocompatibility antigen, Gogo-B*0101 alpha chain-like [K06751]
AP1B1 (120227454): AP-1 complex subunit beta-1 isoform X1 [K12392]
AP1G1 (120223586): AP-1 complex subunit gamma-1 isoform X1 [K12391]
AP1G2 (120247021): AP-1 complex subunit gamma-like 2 isoform X1 [K12391]
AP1M1 (120239191): AP-1 complex subunit mu-1 [K12393]
AP1M2 (120244488): AP-1 complex subunit mu-2 isoform X1 [K12393]
AP1S2 (120232929): AP-1 complex subunit sigma-2 isoform X1 [K12394]
AP1S1 (120239266): AP-1 complex subunit sigma-1A [K12394]
AP1S3 (120234833): AP-1 complex subunit sigma-3 [K12395]
B2M (120243816): beta-2-microglobulin [K08055]
ELOB (120241503): elongin-B [K03873]
120237581: elongin-C-like [K03872]
ELOC (120235868): elongin-C [K03872]
CUL5 (120224569): LOW QUALITY PROTEIN: cullin-5 [K10612]
RNF7 (120242665): RING-box protein 2 isoform X1 [K10611]
DCAF1 (120239397): DDB1- and CUL4-associated factor 1 isoform X1 [K11789; EC 2.7.11.1]
DDB1 (120246155): DNA damage-binding protein 1 [K10610]
CUL4A (120228328): cullin-4A [K10609]
CUL4B (120223382): cullin-4B isoform X1 [K10609]
ATM (120229863): serine-protein kinase ATM isoform X1 [K04728; EC 2.7.11.1]
ATR (120221751): serine/threonine-protein kinase ATR isoform X1 [K06640; EC 2.7.11.1]
CHEK1 (120243919): serine/threonine-protein kinase Chk1 [K02216; EC 2.7.11.1]
CDC25C (120220748): M-phase inducer phosphatase 3 isoform X1 [K05867; EC 3.1.3.48]
WEE2 (120232995): wee1-like protein kinase 2 [K06632; EC 2.7.11.1]
WEE1 (120240035): wee1-like protein kinase isoform X1 [K06632; EC 2.7.11.1]
CCNB1 (120247955): G2/mitotic-specific cyclin-B1 [K05868]
CCNB2 (120230878): G2/mitotic-specific cyclin-B2 [K21770]
CCNB3 (120223135): G2/mitotic-specific cyclin-B3 [K21771]
CDK1 (120244139): cyclin-dependent kinase 1 [K02087; EC 2.7.11.22, 2.7.11.23]

## Compounds on the reference map, across all species
Calcium cation; Diacylglycerol; D-myo-Inositol 1,4,5-trisphosphate; Phosphatidylinositol-3,4,5-trisphosphate; Cyclic GMP-AMP

## Related pathways
Proteasome; MAPK signaling pathway; Calcium signaling pathway; NF-kappa B signaling pathway; Cell cycle; Protein processing in endoplasmic reticulum; Lysosome; mTOR signaling pathway; PI3K-Akt signaling pathway; Apoptosis; Antigen processing and presentation; Toll-like receptor signaling pathway; Cytosolic DNA-sensing pathway; TNF signaling pathway; Regulation of actin cytoskeleton
